DUMP biosynthesis in Nonomuraea rubra

Class: Pyrimidine metabolism. Proteins placed by automatic annotation (unreviewed entries).

Sub-pathway: dUMP from dCTP
Step 1 of 1: dCTP deaminase (dUMP-forming) (EC 3.5.4.30). Genes: dcd (HD593_010820, A0A7X0P681)
  dCTP + 2 H2O = dUMP + NH4(+) + diphosphate [RHEA:19205]

Sub-pathway: dUMP from dCTP (dUTP route)
Step 2 of 2: dUTP diphosphatase (EC 3.6.1.23). Genes: dut (HD593_002762, A0A7X0TXV5)
  dUTP + H2O = dUMP + diphosphate + H(+) [RHEA:10248]
